One subsystem of EMBL GEMs Celeribacter neptunius DSM 26471, a genome-scale metabolic model of Celeribacter neptunius DSM 26471: 25 reactions and 35 genes.
The model file names no subsystems; reactions are grouped by the subsystem or pathway that their identifiers have in BiGG, VMH, KEGG or MetaCyc, so a group may be only a fragment of its pathway.

1. Alcohol dehydrogenase (ethanol, NADP), EC 1.1.1.1, 1.1.1.184, 1.1.1.2
   Ethanol + NADP+ <-> Acetaldehyde + H+ + NADPH  (cytosol)
   Genes: WP_090060014.1 or WP_090061970.1

2. Enolase, EC 4.2.1.11
   D-Glycerate 2-phosphate <-> H2O + Phosphoenolpyruvate  (cytosol)
   Genes: WP_090056928.1

3. Pyruvate kinase, EC 2.7.1.40
   ADP + H+ + Phosphoenolpyruvate -> ATP + Pyruvate  (cytosol)
   Genes: WP_090056828.1 or WP_090061644.1

4. L-lactate dehydrogenase, EC 1.1.1.27
   L-Lactate + NAD+ <-> H+ + NADH + Pyruvate  (cytosol)
   Genes: WP_090059794.1

5. Pyruvate-ferredoxin oxidoreductase, EC 1.2.7.1, 1.2.7.11
   CoA + Pyruvate + 2 Oxidized ferredoxin -> Acetyl-CoA + CO2 + H+ + 2 Reduced ferredoxin  (cytosol)
   Genes: WP_090059286.1

6. Phosphoenolpyruvate synthase, EC 2.7.9.2
   ATP + H2O + Pyruvate -> AMP + 2 H+ + Phosphoenolpyruvate + Phosphate  (cytosol)
   Genes: WP_090062024.1

7. Glycine-cleavage complex, EC 1.8.1.4
   NAD+ + Dihydrolipolprotein -> H+ + NADH + Lipoylprotein  (cytosol)
   Genes: WP_090060686.1 or WP_090062004.1

8. Hexokinase (D-glucose:ATP), EC 2.7.1.2
   ATP + D-Glucose -> ADP + D-Glucose 6-phosphate + H+  (cytosol)
   Genes: WP_090058680.1 or WP_090058731.1 or WP_090061242.1

9. Glucose-6-phosphate isomerase, EC 5.3.1.9
   D-Glucose 6-phosphate <-> D-Fructose 6-phosphate  (cytosol)
   Genes: WP_090057634.1

10. Fructose 6-phosphate aldolase, EC 4.1.2
   D-Fructose 6-phosphate <-> Dihydroxyacetone + Glyceraldehyde 3-phosphate  (cytosol)

11. Fructose-bisphosphate aldolase, EC 4.1.2.13
   D-Fructose 1,6-bisphosphate <-> Dihydroxyacetone phosphate + Glyceraldehyde 3-phosphate  (cytosol)
   Genes: WP_090056891.1 or WP_090059998.1

12. Triose-phosphate isomerase, EC 5.3.1.1
   Dihydroxyacetone phosphate <-> Glyceraldehyde 3-phosphate  (cytosol)
   Genes: WP_090057776.1 or WP_090059137.1

13. Glyceraldehyde-3-phosphate dehydrogenase, EC 1.2.1.59
   Glyceraldehyde 3-phosphate + NAD+ + Phosphate <-> 3-Phospho-D-glyceroyl phosphate + H+ + NADH  (cytosol)
   Genes: WP_090056380.1 or WP_090056384.1 or WP_090059997.1

14. Glyceraldehyde-3-phosphate dehydrogenase (NAD(P)+) (phosphorylating), EC 1.2.1.59
   3-Phospho-D-glyceroyl phosphate + H+ + NADPH -> Glyceraldehyde 3-phosphate + NADP+ + Phosphate  (cytosol)
   Genes: WP_090056380.1 or WP_090056384.1

15. Phosphoglycerate kinase, EC 2.7.2.3
   3-Phospho-D-glycerate + ATP <-> 3-Phospho-D-glyceroyl phosphate + ADP  (cytosol)
   Genes: WP_090059137.1

16. Phosphofructokinase, EC 2.7.1.11
   ATP + D-Fructose 6-phosphate -> ADP + D-Fructose 1,6-bisphosphate + H+  (cytosol)
   Genes: WP_090061768.1

17. Fructose-bisphosphatase, EC 3.1.3.11
   D-Fructose 1,6-bisphosphate + H2O -> D-Fructose 6-phosphate + Phosphate  (cytosol)
   Genes: WP_090055479.1 or WP_090059992.1

18. PEPCK re, EC 4.1.1.32
   GTP + Oxaloacetate -> CO2 + GDP + Phosphoenolpyruvate  (cytosol)
   Genes: WP_090062843.1

19. Phosphoglycerate mutase, EC 5.4.2.12
   D-Glycerate 2-phosphate <-> 3-Phospho-D-glycerate  (cytosol)
   Genes: WP_090058020.1 or WP_090059971.1 or WP_090060694.1 or WP_090062518.1

20. 1,4-alpha-glucan branching enzyme (glycogen -> bglycogen), EC 2.4.1.18
   Glycogen -> Branching glycogen  (cytosol)
   Genes: WP_090059363.1

21. Glycogen phosphorylase, EC 2.4.1.1
   Branching glycogen + Phosphate -> D-Glucose 1-phosphate  (cytosol)
   Genes: WP_090059364.1

22. Glucose-1-phosphate adenylyltransferase, EC 2.7.7.27
   ATP + D-Glucose 1-phosphate + H+ -> ADPglucose + Diphosphate  (cytosol)
   Genes: WP_090059361.1 or WP_090061054.1

23. Glycogen synthase (ADPGlc), EC 2.4.1.21
   ADPglucose -> ADP + Glycogen + H+  (cytosol)
   Genes: WP_090059360.1

24. Glycogen phosphorylase
   Glycogen + Phosphate -> D-Glucose 1-phosphate  (cytosol)
   Genes: WP_090059364.1

25. Glycogen debranching enzyme (bglycogen -> glycogen), EC 2.4.1.18
   Branching glycogen -> Glycogen  (cytosol)
   Genes: WP_090059358.1

Subsystem: Glycolysis / Gluconeogenesis